Phenylacetate degradation in Amycolatopsis endophytica

Class: Aromatic compound metabolism. Proteins placed by automatic annotation (unreviewed entries).

Member: phenylacetate--CoA ligase (EC 6.2.1.30). Genes: HNR02_003511 (A0A853B4S5)
  2-phenylacetate + ATP + CoA = phenylacetyl-CoA + AMP + diphosphate [RHEA:20956]
